Molybdopterin biosynthesis in Collinsella intestinalis

Class: Cofactor biosynthesis. Proteins placed by automatic annotation (unreviewed entries).

Member: molybdopterin molybdotransferase (EC 2.10.1.1). Genes: DW682_04765 (A0A414NGX6)
  adenylyl-molybdopterin + molybdate = Mo-molybdopterin + AMP + H(+) [RHEA:35047]
Member: GTP 3',8-cyclase (EC 4.1.99.22). Genes: moaA (DW682_01530, A0A414NFD3)
  GTP + AH2 + S-adenosyl-L-methionine = (8S)-3',8-cyclo-7,8-dihydroguanosine 5'-triphosphate + 5'-deoxyadenosine + L-methionine + A + H(+) [RHEA:49576]
Member: cyclic pyranopterin monophosphate synthase (EC 4.6.1.17). Genes: moaC (DW682_01525, A0A414NFA5)
  (8S)-3',8-cyclo-7,8-dihydroguanosine 5'-triphosphate = cyclic pyranopterin phosphate + diphosphate [RHEA:49580]
